EMBL GEMs Halomonas cupida DSM 4740: 4 hydroxyphenylacetate catabolism
Organism: Halomonas cupida DSM 4740
8 reactions and 7 genes.
The model file names no subsystems; reactions are grouped by the subsystem or pathway that their identifiers have in BiGG, VMH, KEGG or MetaCyc, so a group may be only a fragment of its pathway.

- FADH2 + O2 + 4-Hydroxyphenylacetate -> FAD + H2O + 3-4-Dihydroxyphenylacetate in the cytosol. 4 hydroxyphenylacetate 3 monooxygenase FADH2 (EC 1.14.14.9), encoded by WP_073436665.1.
- O2 + 3-4-Dihydroxyphenylacetate -> H+ + 2-Hydroxy-5-carboxymethylmuconate-Semialdehyde in the cytosol. 3 4 dihydroxyphenylacetate 2 3 dioxygenase (EC 1.13.11.15), encoded by WP_073436569.1.
- H2O + NAD+ + 2-Hydroxy-5-carboxymethylmuconate-Semialdehyde -> 2 H+ + NADH + 5-Carboxymethyl-2-hydroxymuconate in the cytosol. 4 carboxy 2 hydroxymuconate 6 semialdehyde dehydrogenase (EC 1.2.1.60), encoded by WP_073435048.1.
- 5-Carboxymethyl-2-hydroxymuconate -> 5-Carboxy-2-oxohept-3-enedioate in the cytosol. 5 carboxymethyl 2 hydroxymuconate delta isomerase (EC 5.3.3.10), encoded by WP_073433960.1.
- H+ + 5-Carboxy-2-oxohept-3-enedioate -> CO2 + 2-Hydroxyhepta-2-4-dienedioate in the cytosol. 5 carboxy 2 oxohept 3 enedioate decarboxylation, encoded by WP_073433515.1.
- H2O + 2-Hydroxyhepta-2-4-dienedioate -> 4-Hydroxy-2-ketopimelate in the cytosol. 2hh24dd hydratase, no gene assigned.
- 4-Hydroxy-2-ketopimelate -> Pyruvate + Succinic semialdehyde in the cytosol. 4h2kpi Lyase (EC 4.1.2.52), encoded by WP_073435302.1.
- H+ + NADH + O2 + 4-Hydroxyphenylacetate -> H2O + NAD+ + 3-4-Dihydroxyphenylacetate in the cytosol. 4 hydroxyphenylacetate 3 monooxygenase nadh (EC 1.14.14.9), encoded by WP_073435168.1 or WP_073436665.1.